Organism: Camponotus floridanus. Proteins placed by automatic annotation (unreviewed entries).

Sub-pathway: alpha-D-mannose 1-phosphate from D-fructose 6-phosphate
Step 1 of 2: mannose-6-phosphate isomerase (EC 5.3.1.8). Genes: EAG_14980 (E2ARN2)
  D-mannose 6-phosphate = D-fructose 6-phosphate [RHEA:12356]
Step 2 of 2: phosphomannomutase (EC 5.4.2.8). Genes: EAG_02517 (E2A6X8)
  alpha-D-mannose 1-phosphate = D-mannose 6-phosphate [RHEA:11140]

Not placed at a step:
Other members. Genes: EAG_01585 (E2AVX3)

Pathway: GDP-alpha-D-mannose biosynthesis (nucleotide-sugar biosynthesis) in Camponotus floridanus.
